L-lysine degradation via saccharopine pathway in Eudyptes chrysocome

Class: Amino-acid degradation. Proteins placed by automatic annotation (unreviewed entries).

Sub-pathway: glutaryl-CoA from L-lysine
Step 1 of 6: saccharopine dehydrogenase (NADP(+), L-lysine-forming) (EC 1.5.1.8); saccharopine dehydrogenase (NAD(+), L-glutamate-forming) (EC 1.5.1.9). Genes: AASS (FQV12_0005721, A0A8J4NSH7)
  L-saccharopine + NADP(+) + H2O = L-lysine + 2-oxoglutarate + NADPH + H(+) [RHEA:19373]
  L-saccharopine + NAD(+) + H2O = (S)-2-amino-6-oxohexanoate + L-glutamate + NADH + H(+) [RHEA:24520]
